Proline biosynthesis in Thermoflexus hugenholtzii

Genome GCF_018771565.1 (Chloroflexota); 2 of 4 orthologous groups present.

- ProC, Pyrroline-5-carboxylate reductase (COG0345; EC 1.5.1.2): KNN16_RS06975 (WP_303900336.1, 284 aa)
- OCDMu, Ornithine cyclodeaminase (COG2423; EC 4.3.1.12): KNN16_RS02250 (WP_303898473.1, 319 aa), KNN16_RS05295 (WP_303899623.1, 323 aa)
Not found in this genome: ProB (COG0263), ProA (COG0014)
